# Solute transport > carrier-mediated transport > APC superfamily > NCS-1 family

Organism: Arabidopsis thaliana
Source: MapMan bin assignment (Mercator4 X4, Ensembl Plants 39)

Solute transport > carrier-mediated transport > APC superfamily > NCS-1 family > nucleobase cation transporter (PLUTO-type) (1):
NCS1

Identifier: 24.2.3.2
Parent bin: Solute transport > carrier-mediated transport > APC superfamily
Child terms with annotated genes: Solute transport > carrier-mediated transport > APC superfamily > NCS-1 family > nucleobase cation transporter (PLUTO-type) (1)
